One subsystem of Path2Models BMID000000140638, a genome-scale metabolic model of Nematostella vectensis: 21 reactions and 21 genes.
The model assigns no subsystems; reactions are grouped by the KEGG pathway of their KEGG reaction, so a group may be only a fragment of its pathway. Arrows are two-way because the pipeline did not curate directions.

1. D-fructose-1,6-bisphosphate D-glyceraldehyde-3-phosphate-lyase (glycerone-phosphate-forming), EC 4.1.2.13
   D-fructofuranose 1,6-bisphosphate(4-) ⇌ D-glyceraldehyde 3-phosphate + glycerone phosphate  (intracellular)
   Genes: NEMVE_v1g244812

2. 2-deoxy-D-ribose-5-phosphate acetaldehyde-lyase (D-glyceraldehyde-3-phosphate-forming), EC 4.1.2.4
   D-glyceraldehyde 3-phosphate + acetaldehyde ⇌ 2-deoxy-D-ribofuranose 5-phosphate(2-)  (intracellular)
   Genes: NEMVE_v1g235129

3. R02750, EC 2.7.1.15
   H(+) + 2-deoxy-D-ribofuranose 5-phosphate(2-) + ADP ⇌ ATP + Deoxyribose  (intracellular)
   Genes: NEMVE_v1g199933

4. 2-deoxy-D-ribose 1-phosphate 1,5-phosphomutase, EC 5.4.2.7
   2-deoxy-alpha-D-ribose 1-phosphate(2-) ⇌ 2-deoxy-D-ribofuranose 5-phosphate(2-)  (intracellular)
   Genes: NEMVE_v1g163252

5. Sedoheptulose-7-phosphate:D-glyceraldehyde-3-phosphate glycolaldehyde transferase, EC 2.2.1.1
   sedoheptulose 7-phosphate(2-) + D-glyceraldehyde 3-phosphate ⇌ D-xylulose 5-phosphate(2-) + D-ribose 5-phosphate  (intracellular)
   Genes: NEMVE_v1g162417 or NEMVE_v1g41088 or NEMVE_v1g87200

6. ATP:D-ribose-5-phosphate diphosphotransferase, EC 2.7.6.1
   H(+) + AMP + 5-phosphoribosyl diphosphate ⇌ ATP + D-ribose 5-phosphate  (intracellular)
   Genes: NEMVE_v1g180130

7. D-Ribose 1,5-phosphomutase, EC 5.4.2.2, 5.4.2.7
   alpha-D-ribose 1-phosphate(2-) ⇌ D-ribose 5-phosphate  (intracellular)
   Genes: NEMVE_v1g163252 or NEMVE_v1g235307

8. ATP:D-ribose 5-phosphotransferase, EC 2.7.1.15
   H(+) + ADP + D-ribose 5-phosphate ⇌ ATP + beta-D-ribose  (intracellular)
   Genes: NEMVE_v1g199933

9. D-ribose-5-phosphate aldose-ketose-isomerase, EC 5.3.1.20, 5.3.1.6
   D-ribulose 5-phosphate(2-) ⇌ D-ribose 5-phosphate  (intracellular)
   Genes: NEMVE_v1g247895

10. D-Ribulose-5-phosphate 3-epimerase, EC 5.1.3.1
   D-xylulose 5-phosphate(2-) ⇌ D-ribulose 5-phosphate(2-)  (intracellular)
   Genes: NEMVE_v1g158372

11. 6-phospho-D-gluconate:NADP+ 2-oxidoreductase (decarboxylating), EC 1.1.1.-, 1.1.1.44
   CO(2) + D-ribulose 5-phosphate(2-) + NADPH ⇌ 6-phosphonatooxy-D-gluconate + NADP(+)  (intracellular)
   Genes: NEMVE_v1g230495

12. 6-Phospho-D-glucono-1,5-lactone lactonohydrolase, EC 3.1.1.31
   H2O + 6-O-phosphono-D-glucono-1,5-lactone ⇌ H(+) + 6-phosphonatooxy-D-gluconate  (intracellular)
   Genes: NEMVE_v1g160554 or NEMVE_v1g31531

13. D-glucose-6-phosphate:NADP+ 1-oxidoreductase, EC 1.1.1.49
   H(+) + 6-O-phosphono-D-glucono-1,5-lactone + NADPH ⇌ NADP(+) + beta-D-glucose 6-phosphate(2-)  (intracellular)
   Genes: NEMVE_v1g246951 or NEMVE_v1g31531

14. alpha-D-Glucose 6-phosphate ketol-isomerase, EC 5.1.3.15, 5.3.1.9
   alpha-D-glucose 6-phosphate(2-) ⇌ beta-D-glucose 6-phosphate(2-)  (intracellular)
   Genes: NEMVE_v1g189712 or NEMVE_v1g134097

15. D-Fructose 6-phosphate:D-glyceraldehyde-3-phosphate glycolaldehyde transferase, EC 2.2.1.1
   D-xylulose 5-phosphate(2-) + D-erythrose 4-phosphate(2-) ⇌ D-glyceraldehyde 3-phosphate + beta-D-fructofuranose 6-phosphate(2-)  (intracellular)
   Genes: NEMVE_v1g162417 or NEMVE_v1g41088 or NEMVE_v1g87200

16. sedoheptulose-7-phosphate:D-glyceraldehyde-3-phosphate glyceronetransferase, EC 2.2.1.2
   D-erythrose 4-phosphate(2-) + beta-D-fructofuranose 6-phosphate(2-) ⇌ sedoheptulose 7-phosphate(2-) + D-glyceraldehyde 3-phosphate  (intracellular)
   Genes: NEMVE_v1g177058

17. D-Fructose-1,6-bisphosphate 1-phosphohydrolase, EC 3.1.3.11
   H2O + D-fructofuranose 1,6-bisphosphate(4-) ⇌ beta-D-fructofuranose 6-phosphate(2-) + phosphate  (intracellular)
   Genes: NEMVE_v1g172491 or NEMVE_v1g74095

18. alpha-D-Glucose 6-phosphate ketol-isomerase, EC 5.3.1.9
   beta-D-fructofuranose 6-phosphate(2-) ⇌ alpha-D-glucose 6-phosphate(2-)  (intracellular)
   Genes: NEMVE_v1g189712

19. ATP:D-fructose-6-phosphate 1-phosphotransferase, EC 2.7.1.11
   H(+) + D-fructofuranose 1,6-bisphosphate(4-) + ADP ⇌ ATP + beta-D-fructofuranose 6-phosphate(2-)  (intracellular)
   Genes: NEMVE_v1g172491 or NEMVE_v1g74095

20. ADP:D-fructose-6-phosphate 1-phosphotransferase, EC 2.7.1.146
   H(+) + AMP + D-fructofuranose 1,6-bisphosphate(4-) ⇌ ADP + beta-D-fructofuranose 6-phosphate(2-)  (intracellular)
   Genes: NEMVE_v1g172491 or NEMVE_v1g74095

21. D-Glucono-1,5-lactone lactonohydrolase, EC 3.1.1.17
   H2O + D-glucono-1,5-lactone ⇌ H(+) + D-gluconate  (intracellular)
   Genes: NEMVE_v1g97576

Subsystem: Pentose phosphate pathway